Organism: Arabis alpina
Source: PlantRegMap
Method: promoter scan with the factor's binding motif, no further support

Genes with the motif in their promoter (165):
AALP_AA3G218100 AALP_AA3G045000 AALP_AA6G201700 AALP_AA5G258100 AALP_AA3G332600 AALP_AA5G184000 AALP_AA8G333400 AALP_AA7G057800 AALP_AA8G429600 AALP_AA5G198200 AALP_AA1G122400 AALP_AAs45999U000200 AALP_AA8G104000 AALP_AA4G131100 AALP_AA5G183000 AALP_AA7G118100 AALP_AA4G100800 AALP_AA4G094400 AALP_AA8G344600 AALP_AA2G011700 AALP_AA6G027300 AALP_AA4G033000 AALP_AA3G069300 AALP_AA8G440000 AALP_AA8G113700
AALP_AA3G264300 AALP_AA4G229900 AALP_AA8G494000 AALP_AA3G064300 AALP_AA6G152000 AALP_AA2G052400 AALP_AA8G271600 AALP_AA5G271100 AALP_AA1G180600 AALP_AA6G123700 AALP_AA1G341800 AALP_AA7G067500 AALP_AA3G132100 AALP_AA6G105200 AALP_AA1G337900 AALP_AA8G418300 AALP_AA7G117100 AALP_AA5G110200 AALP_AAs39623U000100 AALP_AAs45999U000100 AALP_AA6G235200 AALP_AA1G225900 AALP_AA5G051700 AALP_AA7G224900 AALP_AA1G189600
AALP_AA3G266700 AALP_AA8G431900 AALP_AA8G427200 AALP_AA5G174600 AALP_AA8G410800 AALP_AA4G222100 AALP_AA2G240600 AALP_AA8G122900 AALP_AA1G239900 AALP_AA2G222100 AALP_AA6G296200 AALP_AA8G294000 AALP_AA6G034700 AALP_AAs64104U000300 AALP_AA3G167300 AALP_AA8G377500 AALP_AA5G204300 AALP_AA4G008300 AALP_AA1G066800 AALP_AA7G217000 AALP_AA4G200300 AALP_AA7G240200 AALP_AA3G184800 AALP_AA8G458600 AALP_AA3G276900
AALP_AA3G279100 AALP_AA3G333900 AALP_AA2G175500 AALP_AA5G144500 AALP_AA8G329000 AALP_AA8G330600 AALP_AAs59738U000100 AALP_AAs64104U000400 AALP_AA3G252800 AALP_AA6G183000 AALP_AA8G362600 AALP_AA3G261200 AALP_AA8G494700 AALP_AA2G056200 AALP_AA6G175800 AALP_AA6G053300 AALP_AA1G188400 AALP_AA4G212600 AALP_AA3G267600 AALP_AAs50665U001000 AALP_AA2G207200 AALP_AA5G103900 AALP_AA3G022100 AALP_AA1G012500 AALP_AA3G090300
AALP_AA5G221000 AALP_AA6G209900 AALP_AA1G348400 AALP_AA7G265000 AALP_AAs48179U000100 AALP_AA1G302000 AALP_AA3G307200 AALP_AA3G291300 AALP_AA8G419300 AALP_AA5G251900 AALP_AA8G429700 AALP_AA2G087700 AALP_AA3G095100 AALP_AA8G174200 AALP_AA5G056300 AALP_AA5G169000 AALP_AA4G257000 AALP_AA8G455100 AALP_AA8G455200 AALP_AA3G131300 AALP_AA6G096800 AALP_AA7G256000 AALP_AA8G464600 AALP_AA6G121700 AALP_AAs52993U000200
AALP_AA6G346800 AALP_AA5G108600 AALP_AA3G107900 AALP_AA8G247500 AALP_AA1G296500 AALP_AA4G062100 AALP_AA3G019500 AALP_AA6G228200 AALP_AA4G116100 AALP_AA4G021400 AALP_AA7G177500 AALP_AA2G256000 AALP_AA2G226800 AALP_AA1G292200 AALP_AA6G133500 AALP_AA1G197200 AALP_AA7G201900 AALP_AA2G037200 AALP_AA6G052800 AALP_AA8G171800 AALP_AA1G049100 AALP_AA8G018800 AALP_AA7G102600 AALP_AA2G178000 AALP_AA5G251800
AALP_AA6G281800 AALP_AA4G268000 AALP_AA5G117700 AALP_AA6G161400 AALP_AA6G150000 AALP_AA6G142000 AALP_AA5G024400 AALP_AA3G334200 AALP_AAs50735U001000 AALP_AA2G123000 AALP_AA8G483700 AALP_AA5G282900 AALP_AA6G195500 AALP_AA8G267300 AALP_AA2G006500

Regulon: AALP_AA4G240700 targets
